NAD(+) biosynthesis in Kushneria konosiri

Class: Cofactor biosynthesis. Proteins placed by automatic annotation (unreviewed entries).

Sub-pathway: nicotinate D-ribonucleotide from nicotinate
Step 1 of 1: nicotinate phosphoribosyltransferase (EC 6.3.4.21). Genes: pncB (B9G99_02085, A0A2Z2H3N2)
  5-phospho-alpha-D-ribose 1-diphosphate + nicotinate + ATP + H2O = nicotinate beta-D-ribonucleotide + ADP + phosphate + diphosphate [RHEA:36163]

Sub-pathway: nicotinate D-ribonucleotide from quinolinate
Step 1 of 1: nicotinate-nucleotide diphosphorylase (carboxylating) (EC 2.4.2.19). Genes: B9G99_05505 (A0A2Z2H542)
  nicotinate beta-D-ribonucleotide + CO2 + diphosphate = quinolinate + 5-phospho-alpha-D-ribose 1-diphosphate + 2 H(+) [RHEA:12733]

Sub-pathway: deamido-NAD(+) from nicotinate D-ribonucleotide
Step 1 of 1: nicotinate-nucleotide adenylyltransferase (EC 2.7.7.18). Genes: nadD (B9G99_13705, A0A2Z2H8U9)
  nicotinate beta-D-ribonucleotide + ATP + H(+) = deamido-NAD(+) + diphosphate [RHEA:22860]

Sub-pathway: NAD(+) from deamido-NAD(+) (ammonia route)
Step 1 of 1: NAD(+) synthase (EC 6.3.1.5). Genes: nadE (B9G99_09380, A0A2Z2H6M1)
  deamido-NAD(+) + NH4(+) + ATP = AMP + diphosphate + NAD(+) + H(+) [RHEA:21188]

Not placed at a step:
Other members. Genes: B9G99_05500 (A0A2Z2H4Z2)
